Pathway: Methane metabolism - Serratia sp. AS12
KEGG pathway srs00680
Organism: Serratia sp. AS12 (Prokaryotes > Bacteria > Enterobacteria > Serratia)
Derived from the reference map by orthology, which does not show that the pathway is active here.
Class: Metabolism > Energy metabolism

Methane is metabolized principally by methanotrophs and methanogens in the global carbon cycle. Methanotrophs consume methane as the only source of carbon, while methanogens produce methane as a metabolic byproduct. Methylotrophs, which are microorganisms that can obtain energy for growth by oxidizing one-carbon compounds, such as methanol and methane, are situated between methanotrophs and methanogens. Methanogens can obtain energy for growth by converting a limited number of substrates to methane under anaerobic conditions. Three types of methanogenic pathways are known: CO2 to methane, methanol to methane, and acetate to methane. Methanogens use 2-mercaptoethanesulfonate (CoM; coenzyme M) as the terminal methyl carrier in methanogenesis and have four enzymes for CoM biosynthesis. Coenzyme B-Coenzyme M heterodisulfide reductase (Hdr), requiring for the final reaction steps of methanogenic pathway, is divided into two types: cytoplasmic HdrABC in most methanogens and membrane-bound HdrED in Methanosarcina species. In methanotrophs and methyltrophs methane is oxidized to form formaldehyde, which is at the diverging point for further oxidation to CO2 for energy source and assimilation for biosynthesis. There are three pathways that convert formaldehyde to C2 or C3 compounds: serine pathway, ribulose monophosphate pathway, and xylulose monophosphate pathway. The first two pathways are found in prokaryotes and the third is found in yeast. As a special case of methylotrophs, various amines can be used as carbon sources in trimethylamine metabolism.

Serine biosynthesis, glycerate-3P => serine (module M00020, complete in this genome)
(1) 3-Phospho-D-glycerate => 3-Phosphonooxypyruvate. 3-Phospho-D-glycerate + NAD+ <=> 3-Phosphonooxypyruvate + NADH + H+ (R01513, EC 1.1.1.95). Catalysed by D-3-phosphoglycerate dehydrogenase / 2-oxoglutarate reductase: SerAS12_2510, SerAS12_4130.
(2) 3-Phosphonooxypyruvate => O-Phospho-L-serine. O-Phospho-L-serine + 2-Oxoglutarate <=> 3-Phosphonooxypyruvate + L-Glutamate (R04173, EC 2.6.1.52). Catalysed by phosphoserine aminotransferase: SerAS12_1677.
(3) O-Phospho-L-serine => L-Serine. O-Phospho-L-serine + H2O <=> L-Serine + Orthophosphate (R00582, EC 3.1.3.3). Catalysed by phosphoserine phosphatase: SerAS12_0606.

Formaldehyde assimilation, xylulose monophosphate pathway (module M00344, partly present)
(1) Formaldehyde => Glycerone. Reaction R01440. No gene is listed for this step.
(2) Glycerone => Glycerone phosphate. Reaction R01011. No gene is listed for this step.
(3) Glycerone phosphate <=> D-Fructose 1,6-bisphosphate. D-Fructose 1,6-bisphosphate <=> Glycerone phosphate + D-Glyceraldehyde 3-phosphate (R01068, EC 4.1.2.13). Catalysed by fructose-bisphosphate aldolase, class II: SerAS12_0955, SerAS12_2209, SerAS12_4152; fructose-bisphosphate aldolase, class I: SerAS12_3775.
(4) D-Fructose 1,6-bisphosphate => D-Fructose 6-phosphate. D-Fructose 1,6-bisphosphate + H2O <=> D-Fructose 6-phosphate + Orthophosphate (R00762, EC 3.1.3.11). Catalysed by fructose-1,6-bisphosphatase II: SerAS12_4896; fructose-1,6-bisphosphatase I: SerAS12_0404.

Further reactions
- Glycine => L-Serine. 5,10-Methylenetetrahydrofolate + Glycine + H2O <=> Tetrahydrofolate + L-Serine (R00945, EC 2.1.2.1). Catalysed by glycine hydroxymethyltransferase: SerAS12_3840.
- 2-Phospho-D-glycerate <=> Phosphoenolpyruvate. 2-Phospho-D-glycerate <=> Phosphoenolpyruvate + H2O (R00658, EC 4.2.1.11). Catalysed by enolase 1/2/3: SerAS12_0730.
- Phosphoenolpyruvate => Oxaloacetate. Orthophosphate + Oxaloacetate <=> H2O + Phosphoenolpyruvate + CO2 (R00345, EC 4.1.1.31). Catalysed by phosphoenolpyruvate carboxylase: SerAS12_4878.
- Oxaloacetate => (S)-Malate. (S)-Malate + NAD+ <=> Oxaloacetate + NADH + H+ (R00342, EC 1.1.1.37). Catalysed by malate dehydrogenase: SerAS12_0409.
- Acetate <=> Acetyl phosphate. ATP + Acetate <=> ADP + Acetyl phosphate (R00315, EC 2.7.2.1). Catalysed by acetate kinase: SerAS12_3515.
- Acetyl phosphate <=> Acetyl-CoA. Acetyl-CoA + Orthophosphate <=> CoA + Acetyl phosphate (R00230, EC 2.3.1.8). Catalysed by phosphate acetyltransferase: SerAS12_3516.
- Acetate <=> Acetyl-CoA. ATP + Acetate + CoA <=> AMP + Diphosphate + Acetyl-CoA (R00235, EC 6.2.1.1). Catalysed by acetyl-CoA synthetase: SerAS12_0259.
- L-Tyrosine => Tyramine. L-Tyrosine <=> Tyramine + CO2 (R00736, EC 4.1.1.25). Catalysed by tyrosine decarboxylase / aspartate 1-decarboxylase: SerAS12_4290.
- (2R)-O-Phospho-3-sulfolactate => (2R)-3-Sulfolactate. (2R)-O-Phospho-3-sulfolactate + H2O <=> (2R)-3-Sulfolactate + Orthophosphate (R05789, EC 3.1.3.71). Catalysed by 2-phosphosulfolactate phosphatase: SerAS12_2288.
- (2R)-3-Sulfolactate => 3-Sulfopyruvate. (2R)-3-Sulfolactate + NAD+ <=> 3-Sulfopyruvate + NADH + H+ (R07136, EC 1.1.1.37). Catalysed by malate dehydrogenase: SerAS12_0409.
- D-Fructose 6-phosphate => D-Fructose 1,6-bisphosphate. ATP + D-Fructose 6-phosphate <=> ADP + D-Fructose 1,6-bisphosphate (R00756, EC 2.7.1.11). Catalysed by 6-phosphofructokinase 1: SerAS12_2212, SerAS12_4904.
- L-Serine => 5,10-Methylenetetrahydromethanopterin. L-Serine + 5,6,7,8-Tetrahydromethanopterin <=> 5,10-Methylenetetrahydromethanopterin + Glycine + H2O (R09099, EC 2.1.2.1). Catalysed by glycine hydroxymethyltransferase: SerAS12_3840.
- 2-Phospho-D-glycerate <=> 3-Phospho-D-glycerate (R01518, EC 5.4.2.11, 5.4.2.12). Catalysed by 2,3-bisphosphoglycerate-dependent phosphoglycerate mutase: SerAS12_1261; 2,3-bisphosphoglycerate-independent phosphoglycerate mutase: SerAS12_4917; 2,3-bisphosphoglycerate-dependent phosphoglycerate mutase: SerAS12_0618.
- Formate => CO2. Formate + NAD+ <=> H+ + CO2 + NADH (R00519, EC 1.17.1.9). Catalysed by formate dehydrogenase major subunit: SerAS12_0042; formate dehydrogenase iron-sulfur subunit: SerAS12_0043; formate dehydrogenase subunit gamma: SerAS12_0044.
- CO2 => Formate. CO2 + Hydrogen <=> Formate (R12754, EC 1.17.98.5). Catalysed by formate dehydrogenase (hydrogenase) / hydrogen-dependent carbon dioxide reductase: SerAS12_4322.
- Pyruvate => Phosphoenolpyruvate. ATP + Pyruvate + H2O <=> AMP + Phosphoenolpyruvate + Orthophosphate (R00199, EC 2.7.9.2). Catalysed by pyruvate, water dikinase: SerAS12_2116.
- S-(Hydroxymethyl)glutathione => S-Formylglutathione. S-(Hydroxymethyl)glutathione + NAD+ <=> S-Formylglutathione + NADH + H+ (R06983, EC 1.1.1.284). Catalysed by S-(hydroxymethyl)glutathione dehydrogenase / alcohol dehydrogenase: SerAS12_1526.
- S-Formylglutathione => Formate. S-Formylglutathione + H2O <=> Formate + Glutathione (R00527, EC 3.1.2.12). Catalysed by S-formylglutathione hydrolase: SerAS12_1525.
- Trimethylamine N-oxide => Trimethylamine. Trimethylamine + 2 Ferricytochrome c + H2O <=> Trimethylamine N-oxide + 2 Ferrocytochrome c + 2 H+ (R02560, EC 1.7.2.3). Catalysed by trimethylamine-N-oxide reductase (cytochrome c): SerAS12_3375.

Other genes on the map
- SerAS12_3374: NapC/NirT cytochrome c domain protein [K03532]

Compounds on the reference map, across all species
CO2; Pyruvate; Acetyl-CoA; Acetate; Oxaloacetate; Glycine; Glyoxylate; Formate; L-Serine; Formaldehyde; Phosphoenolpyruvate; L-Tyrosine; D-Fructose 6-phosphate; Tetrahydrofolate; Glycerone phosphate; D-Glyceraldehyde 3-phosphate; Methanol; 5,10-Methylenetetrahydrofolate; (S)-Malate; Hydroxypyruvate; Glycerone; 3-Phospho-D-glycerate; D-Ribulose 5-phosphate; Methylamine; Acetyl phosphate; D-Xylulose 5-phosphate; CO; D-Glycerate; 2-Oxoadipate; D-Fructose 1,6-bisphosphate; Tyramine; Dimethylamine; Trimethylamine; Sulfoacetaldehyde; 2-Phospho-D-glycerate; Methanofuran; Coenzyme F420; Formylmethanofuran; O-Phospho-L-serine; S-Formylglutathione; N-Methyl-L-glutamate; Reduced coenzyme F420; Trimethylamine N-oxide; 5,6,7,8-Tetrahydromethanopterin; 5-Formyl-5,6,7,8-tetrahydromethanopterin; Methane; 3-Phosphonooxypyruvate; Coenzyme M; 2-(Methylthio)ethanesulfonate; 5,10-Methenyltetrahydromethanopterin; L-Malyl-CoA; 5,10-Methylenetetrahydromethanopterin; 5-Methyl-5,6,7,8-tetrahydromethanopterin; Coenzyme B; 5-Amino-6-(1-D-ribitylamino)uracil; Coenzyme M 7-mercaptoheptanoylthreonine-phosphate heterodisulfide; 3-Sulfopyruvate; D-arabino-Hex-3-ulose 6-phosphate; (2R)-O-Phospho-3-sulfolactate; (2R)-3-Sulfolactate; S-(Hydroxymethyl)glutathione; (R)-(Homo)2-citrate; 2-Oxopimelate; 2-Oxosuberate; 7-Oxoheptanoic acid; 7-Mercaptoheptanoic acid; 7-Mercaptoheptanoylthreonine; (-)-threo-Iso(homo)2-citrate; (R)-(Homo)3-citrate; (-)-threo-Iso(homo)3-citrate; 5-Methyl-H4SPT; Tetrahydrosarcinapterin; Coenzyme F420-3; Coenzyme F420-1; Coenzyme F420-0; 7,8-Didemethyl-8-hydroxy-5-deazariboflavin; (2S)-Lactyl-2-diphospho-5'-guanosine; (2S)-2-Phospholactate; cis-(Homo)2-aconitate; cis-(Homo)3-aconitate; gamma-Glutamyltyramine; (5-Formylfuran-3-yl)methyl phosphate; [5-(Aminomethyl)furan-3-yl]methyl phosphate; [5-(Aminomethyl)furan-3-yl]methyl diphosphate; (4-{4-[2-(gamma-L-Glutamylamino)ethyl]phenoxymethyl}furan-2-yl)methanamine; 5-Amino-5-(4-hydroxybenzyl)-6-(D-ribitylimino)-5,6-dihydrouracil; Dehydro coenzyme F420-0; Enolpyruvoyl-2-diphospho-5'-guanosine

Modules complete in this genome
- Serine biosynthesis, glycerate-3P => serine (M00020)

Related pathways
- Glycolysis / Gluconeogenesis; Pentose phosphate pathway; Glycine, serine and threonine metabolism; Lysine biosynthesis; Glyoxylate and dicarboxylate metabolism; Other carbon fixation pathways; Riboflavin metabolism; Folate biosynthesis; Nitrogen metabolism; Sulfur metabolism
